AGORA2 Streptococcus sp I G2: Glutathione metabolism
Organism: Streptococcus sp I G2
4 reactions and 4 genes.

1. Alanyl Aminopeptidase (Cys-Gly), EC 3.4.11.1, 3.4.11.2, 3.4.11.23, 3.4.13.-, 3.4.13.18
   L-cysteinylglycine + H2O => L-cysteine + Glycine  (cytosol)
   Genes: 1156431.4.peg.1068 or 1156431.4.peg.702
   Rhea 28786; KEGG R00899; MetaNetX MNXR95828

2. Gamma-Glutamylcysteine Synthetase, EC 6.3.2.2
   ATP + L-cysteine + L-glutamate => ADP + gamma-L-Glutamyl-L-cysteine + H+ + phosphate  (cytosol)
   Genes: 1156431.4.peg.1743
   Rhea 13288; KEGG R00894; MetaNetX MNXR100074

3. Glutathione Synthetase, EC 6.3.2.3
   ATP + gamma-L-Glutamyl-L-cysteine + Glycine => ADP + Reduced glutathione + H+ + phosphate  (cytosol)
   Genes: 1156431.4.peg.1743
   Rhea 13560; KEGG R00497; MetaNetX MNXR100450

4. glutathione disulfide reductase, EC 1.8.1.7
   2 Reduced glutathione + NADP+ <=> Oxidized glutathione + H+ + NADPH  (cytosol)
   Genes: 1156431.4.peg.843
   MetaNetX MNXR2826